UDP-alpha-D-glucuronate biosynthesis in Deinococcus ficus

Class: Nucleotide-sugar biosynthesis. Proteins placed by automatic annotation (unreviewed entries).

Sub-pathway: UDP-alpha-D-glucuronate from UDP-alpha-D-glucose
Step 1 of 1: UDP-glucose 6-dehydrogenase (EC 1.1.1.22). Genes: DFI_18100 (A0A221T2L0)
  UDP-alpha-D-glucose + 2 NAD(+) + H2O = UDP-alpha-D-glucuronate + 2 NADH + 3 H(+) [RHEA:23596]
